alpha-Linolenic acid metabolism - Streptomyces ficellus
KEGG pathway sfic00592
Organism: Streptomyces ficellus (Prokaryotes > Bacteria > Actinomycetota > Streptomyces)
Derived from the reference map by orthology, which does not show that the pathway is active here.
Class: Metabolism > Lipid metabolism

## Reactions
- 3-Oxo-OPC8-CoA => OPC6-CoA. OPC6-CoA + Acetyl-CoA <=> CoA + 3-Oxo-OPC8-CoA (R07891, EC 2.3.1.16). Catalysed by acetyl-CoA acyltransferase: EIZ62_06690, EIZ62_23420, EIZ62_25040.
- 3-Oxo-OPC6-CoA => OPC4-CoA. OPC4-CoA + Acetyl-CoA <=> CoA + 3-Oxo-OPC6-CoA (R07895, EC 2.3.1.16). Catalysed by acetyl-CoA acyltransferase: EIZ62_06690, EIZ62_23420, EIZ62_25040.
- 3-Oxo-OPC4-CoA => (+)-7-Isojasmonic acid CoA. (+)-7-Isojasmonic acid CoA + Acetyl-CoA <=> CoA + 3-Oxo-OPC4-CoA (R07899, EC 2.3.1.16). Catalysed by acetyl-CoA acyltransferase: EIZ62_06690, EIZ62_23420, EIZ62_25040.
